Pathway: Citrate cycle (TCA cycle) - Chryseobacterium gotjawalense
KEGG pathway chrc00020
Organism: Chryseobacterium gotjawalense (Prokaryotes > Bacteria > Bacteroidota > Chryseobacterium)
Genes are placed on KEGG's reference pathway by orthology. The organism may not use every step.
Class: Metabolism > Carbohydrate metabolism

The citrate cycle (TCA cycle, Krebs cycle) is an important aerobic pathway for the final steps of the oxidation of carbohydrates and fatty acids. The cycle starts with acetyl-CoA, the activated form of acetate, derived from glycolysis and pyruvate oxidation for carbohydrates and from beta oxidation of fatty acids. The two-carbon acetyl group in acetyl-CoA is transferred to the four-carbon compound of oxaloacetate to form the six-carbon compound of citrate. In a series of reactions two carbons in citrate are oxidized to CO2 and the reaction pathway supplies NADH for use in the oxidative phosphorylation and other metabolic processes. The pathway also supplies important precursor metabolites including 2-oxoglutarate. At the end of the cycle the remaining four-carbon part is transformed back to oxaloacetate. According to the genome sequence data, many organisms seem to lack genes for the full cycle, but contain genes for specific segments.

## Citrate cycle (TCA cycle, Krebs cycle) (module M00009, complete in this genome)
1) Acetyl-CoA + Oxaloacetate <=> Citrate. Citrate + CoA <=> Acetyl-CoA + H2O + Oxaloacetate (R00351, EC 2.3.3.1). Catalysed by citrate synthase: QGN23_11825.
2) Citrate <=> Isocitrate. Citrate <=> cis-Aconitate + H2O (R01325, EC 4.2.1.3). Catalysed by aconitate hydratase: acnA (QGN23_03250), QGN23_09035. Then: Isocitrate <=> cis-Aconitate + H2O (R01900, EC 4.2.1.3). Catalysed by aconitate hydratase: acnA, QGN23_09035. Alternatively: Citrate <=> Isocitrate (R01324, EC 4.2.1.3). Catalysed by aconitate hydratase: acnA, QGN23_09035.
3) Isocitrate => 2-Oxoglutarate. Isocitrate + NADP+ <=> Oxalosuccinate + NADPH + H+ (R01899, EC 1.1.1.42). Catalysed by isocitrate dehydrogenase: QGN23_03515. Then: Oxalosuccinate <=> 2-Oxoglutarate + CO2 (R00268, EC 1.1.1.42). Catalysed by isocitrate dehydrogenase: QGN23_03515. Alternatively: Isocitrate + NADP+ <=> 2-Oxoglutarate + CO2 + NADPH + H+ (R00267, EC 1.1.1.42). Catalysed by isocitrate dehydrogenase: QGN23_03515.
4) 2-Oxoglutarate + Enzyme N6-(lipoyl)lysine => [Dihydrolipoyllysine-residue succinyltransferase] S-succinyldihydrolipoyllysine. 2-Oxoglutarate + Thiamin diphosphate <=> 3-Carboxy-1-hydroxypropyl-ThPP + CO2 (R00621, EC 1.2.4.2). Catalysed by 2-oxoglutarate dehydrogenase E1 component: QGN23_05100. Then: 3-Carboxy-1-hydroxypropyl-ThPP + Enzyme N6-(lipoyl)lysine <=> [Dihydrolipoyllysine-residue succinyltransferase] S-succinyldihydrolipoyllysine + Thiamin diphosphate (R03316, EC 1.2.4.2). Catalysed by 2-oxoglutarate dehydrogenase E1 component: QGN23_05100. Alternatively: 2-Oxoglutarate + Enzyme N6-(lipoyl)lysine <=> [Dihydrolipoyllysine-residue succinyltransferase] S-succinyldihydrolipoyllysine + CO2 (R01700, EC 1.2.4.2). Catalysed by 2-oxoglutarate dehydrogenase E1 component: QGN23_05100.
5) [Dihydrolipoyllysine-residue succinyltransferase] S-succinyldihydrolipoyllysine <=> Succinyl-CoA + Enzyme N6-(dihydrolipoyl)lysine. Succinyl-CoA + Enzyme N6-(dihydrolipoyl)lysine <=> CoA + [Dihydrolipoyllysine-residue succinyltransferase] S-succinyldihydrolipoyllysine (R02570, EC 2.3.1.61). Catalysed by 2-oxoglutarate dehydrogenase E2 component (dihydrolipoamide succinyltransferase): QGN23_01925, odhB (QGN23_05090).
6) Enzyme N6-(dihydrolipoyl)lysine <=> Enzyme N6-(lipoyl)lysine. Enzyme N6-(dihydrolipoyl)lysine + NAD+ <=> Enzyme N6-(lipoyl)lysine + NADH + H+ (R07618, EC 1.8.1.4). Catalysed by dihydrolipoyl dehydrogenase: lpdA (QGN23_03275), lpdA (QGN23_05345).
7) Succinyl-CoA <=> Succinate. ATP + Succinate + CoA <=> ADP + Orthophosphate + Succinyl-CoA (R00405, EC 6.2.1.5). Catalysed by succinyl-CoA synthetase alpha subunit: sucD (QGN23_07820); succinyl-CoA synthetase beta subunit: sucC (QGN23_11640).
8) Succinate <=> Fumarate. Quinone + Succinate <=> Hydroquinone + Fumarate (R02164, EC 1.3.5.1). Catalysed by succinate dehydrogenase flavoprotein subunit: QGN23_11910; succinate dehydrogenase iron-sulfur subunit: QGN23_11915; succinate dehydrogenase cytochrome b subunit: QGN23_11905.
9) Fumarate <=> (S)-Malate. (S)-Malate <=> Fumarate + H2O (R01082, EC 4.2.1.2). Catalysed by fumarate hydratase, class I: QGN23_09530; fumarate hydratase, class II: fumC (QGN23_09520).
10) (S)-Malate => Oxaloacetate. (S)-Malate + NAD+ <=> Oxaloacetate + NADH + H+ (R00342, EC 1.1.1.37). Catalysed by malate dehydrogenase: QGN23_12915. Alternatively: (S)-Malate + Quinone <=> Oxaloacetate + Hydroquinone (R00361, EC 1.1.5.4). Catalysed by malate dehydrogenase (quinone): mqo (QGN23_00830).

## Pyruvate oxidation, pyruvate => acetyl-CoA (module M00307, complete in this genome)
1) Pyruvate + Thiamin diphosphate => 2-(alpha-Hydroxyethyl)thiamine diphosphate. Pyruvate + Thiamin diphosphate <=> 2-(alpha-Hydroxyethyl)thiamine diphosphate + CO2 (R00014, EC 1.2.4.1). Catalysed by pyruvate dehydrogenase E1 component subunit alpha: pdhA (QGN23_03040); pyruvate dehydrogenase E1 component subunit beta: QGN23_14540.
2) 2-(alpha-Hydroxyethyl)thiamine diphosphate + Enzyme N6-(lipoyl)lysine <=> [Dihydrolipoyllysine-residue acetyltransferase] S-acetyldihydrolipoyllysine + Thiamin diphosphate (R03270, EC 1.2.4.1). Catalysed by pyruvate dehydrogenase E1 component subunit alpha: pdhA; pyruvate dehydrogenase E1 component subunit beta: QGN23_14540.
3) [Dihydrolipoyllysine-residue acetyltransferase] S-acetyldihydrolipoyllysine <=> Acetyl-CoA + Enzyme N6-(dihydrolipoyl)lysine. Acetyl-CoA + Enzyme N6-(dihydrolipoyl)lysine <=> CoA + [Dihydrolipoyllysine-residue acetyltransferase] S-acetyldihydrolipoyllysine (R02569, EC 2.3.1.12). Catalysed by pyruvate dehydrogenase E2 component (dihydrolipoyllysine-residue acetyltransferase): QGN23_03035.
* Alternative to steps 1-3: Pyruvate => Acetyl-CoA. Pyruvate + CoA + NAD+ <=> Acetyl-CoA + CO2 + NADH + H+ (R00209, EC 1.2.1.104). Catalysed by pyruvate dehydrogenase E1 component subunit alpha: pdhA; pyruvate dehydrogenase E1 component subunit beta: QGN23_14540; dihydrolipoyl dehydrogenase: lpdA; pyruvate dehydrogenase E2 component (dihydrolipoyllysine-residue acetyltransferase): QGN23_03035.
4) Enzyme N6-(dihydrolipoyl)lysine <=> Enzyme N6-(lipoyl)lysine. Reaction R07618 (lpdA), as in step 6 of module M00009.

## Further reactions
* Oxaloacetate => Phosphoenolpyruvate. ATP + Oxaloacetate <=> ADP + Phosphoenolpyruvate + CO2 (R00341, EC 4.1.1.49). Catalysed by phosphoenolpyruvate carboxykinase (ATP): pckA (QGN23_08540).

## Compounds on the reference map, across all species
Pyruvate; Acetyl-CoA; 2-Oxoglutarate; Oxaloacetate; Succinate; Thiamin diphosphate; Phosphoenolpyruvate; Succinyl-CoA; Fumarate; (S)-Malate; Citrate; Isocitrate; cis-Aconitate; 2-(alpha-Hydroxyethyl)thiamine diphosphate; Oxalosuccinate; 3-Carboxy-1-hydroxypropyl-ThPP; Enzyme N6-(lipoyl)lysine; Enzyme N6-(dihydrolipoyl)lysine; [Dihydrolipoyllysine-residue succinyltransferase] S-succinyldihydrolipoyllysine; [Dihydrolipoyllysine-residue acetyltransferase] S-acetyldihydrolipoyllysine

## Modules complete in this genome
* Citrate cycle, first carbon oxidation, oxaloacetate => 2-oxoglutarate (M00010)
* Citrate cycle, second carbon oxidation, 2-oxoglutarate => oxaloacetate (M00011)
* Gluconeogenesis, oxaloacetate => fructose-6P (M00003)
* Citrate cycle (TCA cycle, Krebs cycle) (M00009)
* Pyruvate oxidation, pyruvate => acetyl-CoA (M00307)

## Related pathways
* Glycolysis / Gluconeogenesis; Ascorbate and aldarate metabolism; Fatty acid biosynthesis; Fatty acid degradation; Oxidative phosphorylation; Arginine biosynthesis; Alanine, aspartate and glutamate metabolism; Valine, leucine and isoleucine degradation; Tyrosine metabolism; D-Amino acid metabolism; Glyoxylate and dicarboxylate metabolism
